AMP biosynthesis via de novo pathway in Pseudorhodoferax soli

Class: Purine metabolism. Proteins placed by automatic annotation (unreviewed entries).

Sub-pathway: AMP from IMP
Step 1 of 2: adenylosuccinate synthase (EC 6.3.4.4). Genes: purA (DES41_101372, A0A368YAC0)
  IMP + L-aspartate + GTP = N(6)-(1,2-dicarboxyethyl)-AMP + GDP + phosphate + 2 H(+) [RHEA:15753]
Step 2 of 2: adenylosuccinate lyase (EC 4.3.2.2). Genes: DES41_11279 (A0A368XF27)
  (2S)-2-[5-amino-1-(5-phospho-beta-D-ribosyl)imidazole-4-carboxamido]succinate = 5-amino-1-(5-phospho-beta-D-ribosyl)imidazole-4-carboxamide + fumarate [RHEA:23920]
  N(6)-(1,2-dicarboxyethyl)-AMP = fumarate + AMP [RHEA:16853]
